AMP biosynthesis via de novo pathway in Mycolicibacterium smegmatis MC2 155

Class: Purine metabolism. Proteins placed by automatic annotation (unreviewed entries).

Sub-pathway: AMP from IMP
Step 2 of 2: adenylosuccinate lyase (EC 4.3.2.2). Genes: purB (MSMEG_5847, A0R4I6)
  (2S)-2-[5-amino-1-(5-phospho-beta-D-ribosyl)imidazole-4-carboxamido]succinate = 5-amino-1-(5-phospho-beta-D-ribosyl)imidazole-4-carboxamide + fumarate [RHEA:23920]
  N(6)-(1,2-dicarboxyethyl)-AMP = fumarate + AMP [RHEA:16853]
